MapMan bin: Cell wall organisation > pectin > modification and degradation > polygalacturonase activities > non-catalytic polygalacturonase regulator
Species: Triticum aestivum
Database: MapMan bin assignment (PLAZA 5.0)
Identifier: 21.3.5.1.4
Parent bin: Cell wall organisation > pectin > modification and degradation > polygalacturonase activities

Genes assigned to this bin (7):
LOC123142970, LOC123135408, LOC123150607, LOC123087973, LOC123167576, LOC123131613, LOC123096289
